Selenocysteinyl-tRNA(Sec) biosynthesis in Aspergillus nidulans FGSC A4

Class: Aminoacyl-tRNA biosynthesis. Proteins placed by automatic annotation (unreviewed entries).

Other members. Genes: ANIA_10353 (C8VIL4), ANIA_08867 (Q5AS63)
